One subsystem of KBase model GCF_001314225.1, a genome-scale metabolic model of Microbacterium sp. No. 7: 16 reactions.
The model file names no subsystems; reactions are grouped by the subsystem or pathway that their identifiers have in BiGG, VMH, KEGG or MetaCyc, so a group may be only a fragment of its pathway.

1. D-glycero-beta-D-manno-heptose-7-phosphate aldose-ketose-isomerase, EC 5.3.1.28
   Sedoheptulose7-phosphate => D-Glycero-D-manno-heptose7-phosphate  (cytosol)

2. ATP:D-glycero-beta-D-manno-heptose 7-phosphate 1-phosphotransferase, EC 2.7.1.167
   ATP + D-Glycero-D-manno-heptose7-phosphate => ADP + H+ + D-Glycero-D-manno-heptose1-7-bisphosphate  (cytosol)

3. D-glycero-beta-D-manno-heptose 1,7-bisphosphate 7-phosphohydrolase, EC 3.1.3.82
   H2O + D-Glycero-D-manno-heptose1-7-bisphosphate => Phosphate + D-Glycero-D-manno-heptose1-phosphate  (cytosol)

4. ATP:D-glycero-beta-D-manno-heptose 1-phosphate adenylyltransferase, EC 2.7.7.70
   ATP + D-Glycero-D-manno-heptose1-phosphate => PPi + ADP-D-glycero-D-manno-heptose  (cytosol)

5. ADP-D-glycero-D-manno-heptose 6-epimerase, EC 5.1.3.20
   ADP-D-glycero-D-manno-heptose => ADP-L-glycero-D-manno-heptose  (cytosol)

6. CTP:3-deoxy-D-manno-octulosonate cytidylyltransferase, EC 2.7.7.38
   CTP + KDO => PPi + H+ + CMP-KDO  (cytosol)

7. CMP-3-deoxy-D-manno-oct-2-ulosonate:(KDO)-lipid IVA 3-deoxy-D-manno-oct-2-ulosonate transferase, EC 2.4.99.13
   CMP-KDO + KDO-lipid IV(A) => CMP + H+ + kdo2-lipid iva  (cytosol)

8. Endotoxin Synthesis (lauroyl transferase), EC 2.3.1.-, 2.3.1.241
   kdo2-lipid iva + Dodecanoyl-ACP => Lauroyl-KDO2-lipid IV(A) + ACP  (cytosol)

9. Endotoxin Synthesis (myristoyl transferase), EC 2.3.1.-
   Lauroyl-KDO2-lipid IV(A) + Myristoyl-ACP => kdo2-lipid a + ACP  (cytosol)

10. CMP-3-deoxy-D-manno-oct-2-ulosonate:lipid IVA 3-deoxy-D-manno-oct-2-ulosonate transferase, EC 2.4.99.12
   CMP-KDO + Lipid IV(A) => CMP + H+ + KDO-lipid IV(A)  (cytosol)

11. (R)-3-Hydroxytetradecanoly-[acyl-carrier-protein]:UDP-N-acetyl-glucosamine 3-O-(3-hydroxytetradecanoyl)transferase, EC 2.3.1.129
   UDP-N-acetylglucosamine + H+ + HMA => UDP-3-O-(beta-hydroxymyristoyl)-N-acetylglucosamine + ACP  (cytosol)

12. UDP-3-O-[(3R)-3-hydroxymyristoyl]-N-acetylglucosamine amidohydrolase, EC 3.5.1.108
   H2O + UDP-3-O-(beta-hydroxymyristoyl)-N-acetylglucosamine => Acetate + UDP-3-O-(beta-hydroxymyristoyl)-D-glucosamine  (cytosol)

13. (3R)-3-hydroxymyristoyl-[acyl-carrier protein]:UDP-3-O-[(3R)-3-hydroxymyristoyl]-alpha-D-glucosamine N-acetyltransferase, EC 2.3.1.191
   UDP-3-O-(beta-hydroxymyristoyl)-D-glucosamine + HMA => UDP-2,3-bis(3-hydroxytetradecanoyl)glucosamine + ACP  (cytosol)

14. UDP-2,3-bis(3-hydroxytetradecanoyl)glucosamine:2,3-bis-(3-hydroxytetradecanoyl)-alpha-D-glucosaminyl-1-phosphate 2,3-bis(3-hydroxytetradecanoyl)-glucosaminyltransferase, EC 2.4.1.182
   UDP-2,3-bis(3-hydroxytetradecanoyl)glucosamine + Lipid X => UDP + Lipid A disaccharide  (cytosol)

15. ATP:2,3,2',3'-tetrakis(3-hydroxytetradecanoyl)-D-glucosaminyl-beta-D-1,6-glucosaminyl-alpha-phosphate 4-O'-phosphotransferase, EC 2.7.1.130
   ATP + Lipid A disaccharide => ADP + H+ + Lipid IV(A)  (cytosol)

16. UDP-2,3-bis[(3R)-3-hydroxymyristoyl]-alpha-D-glucosamine 2,3-bis[(3R)-3-hydroxymyristoyl]-beta-D-glucosaminyl 1-phosphate phosphohydrolase, EC 3.6.1.54
   H2O + UDP-2,3-bis(3-hydroxytetradecanoyl)glucosamine => 2 H+ + UMP + Lipid X  (cytosol)

Subsystem: Lipopolysaccharide biosynthesis